A KEGG organism pathway
Organism: Flavobacterium pectinovorum (Prokaryotes > Bacteria > Bacteroidota > Flavobacterium)
Derived from the reference map by orthology, which does not show that the pathway is active here.

Reactions:
- 2-Oxo-3-hydroxy-4-phosphobutanoate <=> O-Phospho-4-hydroxy-L-threonine. O-Phospho-4-hydroxy-L-threonine + 2-Oxoglutarate <=> 2-Oxo-3-hydroxy-4-phosphobutanoate + L-Glutamate (R05085, EC 2.6.1.52). Catalysed by phosphoserine aminotransferase: serC (Q1W71_00365).
- 3-Amino-2-oxopropyl phosphate => Pyridoxine phosphate. 3-Amino-2-oxopropyl phosphate + 1-Deoxy-D-xylulose 5-phosphate <=> Pyridoxine phosphate + Orthophosphate + 2 H2O (R05838, EC 2.6.99.2). Catalysed by pyridoxine 5-phosphate synthase: Q1W71_20765.
- Pyridoxine phosphate => Pyridoxal phosphate. Pyridoxine phosphate + Oxygen <=> Hydrogen peroxide + Pyridoxal phosphate (R00278, EC 1.4.3.5). Catalysed by pyridoxamine 5'-phosphate oxidase: pdxH (Q1W71_08690).
- O-Phospho-4-hydroxy-L-threonine => 4-Hydroxy-L-threonine. O-Phospho-4-hydroxy-L-threonine + H2O <=> 4-Hydroxy-L-threonine + Orthophosphate (R05086, EC 4.2.3.1). Catalysed by threonine synthase: thrC (Q1W71_00920).
- Pyridoxine <=> Pyridoxal. Pyridoxine + Oxygen <=> Pyridoxal + Hydrogen peroxide (R01711, EC 1.4.3.5). Catalysed by pyridoxamine 5'-phosphate oxidase: pdxH.
- Pyridoxamine phosphate => Pyridoxal phosphate. Pyridoxamine phosphate + H2O + Oxygen <=> Pyridoxal phosphate + Ammonia + Hydrogen peroxide (R00277, EC 1.4.3.5). Catalysed by pyridoxamine 5'-phosphate oxidase: pdxH.
- Pyridoxamine <=> Pyridoxal. Pyridoxamine + H2O + Oxygen <=> Pyridoxal + Ammonia + Hydrogen peroxide (R01710, EC 1.4.3.5). Catalysed by pyridoxamine 5'-phosphate oxidase: pdxH.

This pathway is Vitamin B6 metabolism - Flavobacterium pectinovorum.
KEGG pathway fpec00750
Class: Metabolism > Metabolism of cofactors and vitamins
